A KEGG organism pathway
Organism: Trinickia caryophylli (Prokaryotes > Bacteria > Betaproteobacteria > Trinickia)
Genes are placed on KEGG's reference pathway by orthology. The organism may not use every step.

## Reaction sequence 1
1. D-Fructose 6-phosphate => D-Glucosamine 6-phosphate. L-Glutamine + D-Fructose 6-phosphate <=> L-Glutamate + D-Glucosamine 6-phosphate (R00768, EC 2.6.1.16). Catalysed by glutamine---fructose-6-phosphate transaminase (isomerizing): glmS (U0034_11125), U0034_12020.
2. D-Glucosamine 6-phosphate <=> alpha-D-Glucosamine 1-phosphate. alpha-D-Glucosamine 1-phosphate <=> D-Glucosamine 6-phosphate (R02060, EC 5.4.2.10). Catalysed by phosphoglucosamine mutase: glmM (U0034_03950).
3. alpha-D-Glucosamine 1-phosphate => N-Acetyl-alpha-D-glucosamine 1-phosphate. Acetyl-CoA + alpha-D-Glucosamine 1-phosphate <=> CoA + N-Acetyl-alpha-D-glucosamine 1-phosphate (R05332, EC 2.3.1.157). Catalysed by bifunctional UDP-N-acetylglucosamine pyrophosphorylase / glucosamine-1-phosphate N-acetyltransferase: glmU (U0034_11120).
4. N-Acetyl-alpha-D-glucosamine 1-phosphate => UDP-N-acetyl-alpha-D-glucosamine. UTP + N-Acetyl-alpha-D-glucosamine 1-phosphate <=> Diphosphate + UDP-N-acetyl-alpha-D-glucosamine (R00416, EC 2.7.7.23). Catalysed by bifunctional UDP-N-acetylglucosamine pyrophosphorylase / glucosamine-1-phosphate N-acetyltransferase: glmU.
5. UDP-N-acetyl-alpha-D-glucosamine => UDP-N-acetyl-3-(1-carboxyvinyl)-D-glucosamine. Phosphoenolpyruvate + UDP-N-acetyl-alpha-D-glucosamine <=> UDP-N-acetyl-3-(1-carboxyvinyl)-D-glucosamine + Orthophosphate (R00660, EC 2.5.1.7). Catalysed by UDP-N-acetylglucosamine 1-carboxyvinyltransferase: U0034_28315, murA (U0034_07615).
6. UDP-N-acetyl-3-(1-carboxyvinyl)-D-glucosamine => UDP-N-acetylmuramate. UDP-N-acetylmuramate + NAD+ <=> UDP-N-acetyl-3-(1-carboxyvinyl)-D-glucosamine + NADH + H+ (R03191, EC 1.3.1.98). Catalysed by UDP-N-acetylmuramate dehydrogenase: murB (U0034_13755). Alternatively: UDP-N-acetylmuramate + NADP+ <=> UDP-N-acetyl-3-(1-carboxyvinyl)-D-glucosamine + NADPH + H+ (R03192, EC 1.3.1.98). Catalysed by UDP-N-acetylmuramate dehydrogenase: murB.

## Reaction sequence 2
1. 1,6-Anhydro-N-acetyl-beta-muramate => N-Acetylmuramic acid 6-phosphate. ATP + 1,6-Anhydro-N-acetyl-beta-muramate + H2O <=> ADP + N-Acetylmuramic acid 6-phosphate (R12755, EC 2.7.1.170). Catalysed by anhydro-N-acetylmuramic acid kinase: U0034_06410.
2. N-Acetylmuramic acid 6-phosphate => N-Acetylmuramate. N-Acetylmuramic acid 6-phosphate + H2O <=> N-Acetylmuramate + Orthophosphate (R11785, EC 3.1.3.105). Catalysed by N-acetyl-D-muramate 6-phosphate phosphatase: U0034_16130.
3. N-Acetylmuramate => N-Acetylmuramic acid alpha-1-phosphate. N-Acetylmuramate + ATP <=> N-Acetylmuramic acid alpha-1-phosphate + ADP (R11024, EC 2.7.1.221). Catalysed by N-acetylmuramate 1-kinase: U0034_12620.
4. N-Acetylmuramic acid alpha-1-phosphate => UDP-N-acetylmuramate. N-Acetylmuramic acid alpha-1-phosphate + UTP <=> UDP-N-acetylmuramate + Diphosphate (R11025, EC 2.7.7.99). Catalysed by N-acetyl-alpha-D-muramate 1-phosphate uridylyltransferase: U0034_12615.

## Reaction sequence 3
1. alpha-D-Glucose => alpha-D-Glucose 6-phosphate. ATP + alpha-D-Glucose <=> ADP + alpha-D-Glucose 6-phosphate (R01786, EC 2.7.1.2). Catalysed by glucokinase: U0034_04525.
2. alpha-D-Glucose 6-phosphate <=> D-Glucose 1-phosphate. D-Glucose 1-phosphate <=> alpha-D-Glucose 6-phosphate (R00959, EC 5.4.2.2). Catalysed by phosphomannomutase / phosphoglucomutase: U0034_04975.
3. D-Glucose 1-phosphate <=> UDP-glucose. UTP + D-Glucose 1-phosphate <=> Diphosphate + UDP-glucose (R00289, EC 2.7.7.9). Catalysed by UTP--glucose-1-phosphate uridylyltransferase: galU (U0034_25325), galU (U0034_17245).

## Reaction sequence 4
1. D-Fructose 6-phosphate <=> D-Mannose 6-phosphate. D-Mannose 6-phosphate <=> D-Fructose 6-phosphate (R00772, EC 5.3.1.8). Catalysed by mannose-1-phosphate guanylyltransferase / mannose-6-phosphate isomerase: U0034_26475, U0034_05400.
2. D-Mannose 6-phosphate <=> D-Mannose 1-phosphate (R01818, EC 5.4.2.8). Catalysed by phosphomannomutase / phosphoglucomutase: U0034_04975.
3. D-Mannose 1-phosphate <=> GDP-mannose. GTP + D-Mannose 1-phosphate <=> Diphosphate + GDP-mannose (R00885, EC 2.7.7.13). Catalysed by mannose-1-phosphate guanylyltransferase / mannose-6-phosphate isomerase: U0034_26475, U0034_05400.

## Reaction sequence 5 (genes listed for only part of it)
1. UDP-glucose => UDP-glucuronate. UDP-glucose + H2O + 2 NAD+ <=> UDP-glucuronate + 2 NADH + 2 H+ (R00286, EC 1.1.1.22). Catalysed by UDPglucose 6-dehydrogenase: U0034_26485, U0034_16205.
2. UDP-glucuronate => UDP-D-xylose. UDP-glucuronate <=> UDP-D-xylose + CO2 (R01384, EC 4.1.1.35). Catalysed by UDP-glucuronate decarboxylase: U0034_28210.
3. UDP-D-xylose <=> UDP-L-arabinose. Reaction R01473. No gene is listed for this step.

## Further reactions
- UDP-glucose <=> UDP-alpha-D-galactose (R00291, EC 5.1.3.2). Catalysed by UDP-glucose 4-epimerase: galE (U0034_04995).
- UDP-N-acetyl-alpha-D-glucosamine <=> UDP-N-acetyl-D-mannosamine (R00420, EC 5.1.3.14). Catalysed by UDP-N-acetylglucosamine 2-epimerase (non-hydrolysing): wecB (U0034_07375), wecB (U0034_22310).
- N-Acetyl-D-glucosamine 6-phosphate => D-Glucosamine 6-phosphate. N-Acetyl-D-glucosamine 6-phosphate + H2O <=> D-Glucosamine 6-phosphate + Acetate (R02059, EC 3.5.1.25). Catalysed by N-acetylglucosamine-6-phosphate deacetylase: nagA (U0034_12015).
- N-Acetyl-D-glucosamine => N-Acetyl-D-glucosamine 6-phosphate. Protein N(pi)-phospho-L-histidine + N-Acetyl-D-glucosamine <=> Protein histidine + N-Acetyl-D-glucosamine 6-phosphate (R05199, EC 2.7.1.193). Catalysed by N-acetylglucosamine PTS system EIICBA or EIICB component: nagE (U0034_12030).
- N-Acetyl-D-glucosamine => N-Acetyl-alpha-D-glucosamine 1-phosphate. N-Acetyl-D-glucosamine + ATP <=> N-Acetyl-alpha-D-glucosamine 1-phosphate + ADP (R08968, EC 2.7.1.162, 2.7.1.-). Catalysed by N-acetylmuramate 1-kinase: U0034_12620.
- D-Glucosamine => D-Glucosamine 6-phosphate. ATP + D-Glucosamine <=> ADP + D-Glucosamine 6-phosphate (R01961, EC 2.7.1.8). Catalysed by glucosamine kinase: U0034_09290.
- Chitobiose => N-Acetyl-D-glucosamine. Chitobiose + H2O <=> 2 N-Acetyl-D-glucosamine (R00022, EC 3.2.1.52). Catalysed by beta-N-acetylhexosaminidase: nagZ (U0034_15990).
- alpha-D-Glucose 6-phosphate <=> beta-D-Fructose 6-phosphate (R02740, EC 5.3.1.9). Catalysed by glucose-6-phosphate isomerase: pgi (U0034_00675).
- alpha-D-Glucose 6-phosphate <=> D-Fructose 6-phosphate (R13199, EC 5.3.1.9). Catalysed by glucose-6-phosphate isomerase: pgi.
- D-Glucose 1-phosphate <=> CDP-glucose. CTP + D-Glucose 1-phosphate <=> Diphosphate + CDP-glucose (R00956, EC 2.7.7.33). Catalysed by glucose-1-phosphate cytidylyltransferase: rfbF (U0034_06190).
- D-Mannose => D-Mannose 6-phosphate. Protein N(pi)-phospho-L-histidine + D-Mannose <=> Protein histidine + D-Mannose 6-phosphate (R02630, EC 2.7.1.191). Catalysed by mannose PTS system EIIA component: U0034_11885.
- GDP-L-fucose <=> GDP-4-dehydro-6-deoxy-D-mannose. GDP-L-fucose + NADP+ <=> GDP-4-dehydro-6-deoxy-D-mannose + NADPH + H+ (R05692, EC 1.1.1.271). Catalysed by GDP-L-fucose synthase: U0034_03675, U0034_05375.
- D-Fructose => D-Fructose 6-phosphate. ATP + D-Fructose <=> ADP + D-Fructose 6-phosphate (R00760, EC 2.7.1.4). Catalysed by fructokinase: U0034_11410.

## Other genes on the map
- U0034_19165: glycosyltransferase [K10012; EC 2.4.2.53]
- U0034_19150: polysaccharide deacetylase family protein [K13014; EC 3.5.1.-]
- gmd (U0034_25360): GDP-mannose 4,6-dehydratase [K01711; EC 4.2.1.47]
- gmd (U0034_05380): GDP-mannose 4,6-dehydratase [K01711; EC 4.2.1.47]
- U0034_25365: GDP-mannose 4,6-dehydratase [K22252; EC 1.1.1.135]
- rfbG (U0034_06185): CDP-glucose 4,6-dehydratase [K01709; EC 4.2.1.45]
- rfbH (U0034_06180): lipopolysaccharide biosynthesis protein RfbH [K12452; EC 1.17.1.1]
- U0034_14075: CDP-6-deoxy-delta-3,4-glucoseen reductase [K00523; EC 1.17.1.1]
- U0034_02765: NAD(P)-dependent oxidoreductase [K12453; EC 1.1.1.342]
- U0034_02770: GDP-mannose 4,6-dehydratase [K12454; EC 5.1.3.10]
- U0034_20325: GDP-mannose 4,6-dehydratase [K12454; EC 5.1.3.10]
- U0034_20320: NAD(P)-dependent oxidoreductase [K12455; EC 1.1.1.341]

The pathway described above: Amino sugar and nucleotide sugar metabolism - Trinickia caryophylli
KEGG pathway tcar00520
Class: Metabolism > Glycan biosynthesis and metabolism

## Modules complete in this genome
- UDP-Glc biosynthesis, Glc => UDP-Glc (M00549)
- UDP-GlcNAc biosynthesis, prokaryotes, Fru-6P => UDP-GlcNAc (M00909)
- UDP-MurNAc biosynthesis, Fru-6P => UDP-MurNAc (M00995)
- UDP-MurNAc biosynthesis, anhMurNAc => UDP-MurNAc (M00996)
- GDP-Man biosynthesis, Fru-6P => GDP-Man (M01000)
